Transport, Outer Membrane Porin in Serinicoccus chungangensis CD08 5
Subsystem of EMBL GEMs Serinicoccus chungangensis CD08 5, a genome-scale metabolic model of Serinicoccus chungangensis CD08 5. It holds 71 reactions and 1 gene.
The model file names no subsystems; reactions are grouped by the subsystem or pathway that their identifiers have in BiGG, VMH, KEGG or MetaCyc, so a group may be only a fragment of its pathway.

1. 3 hydroxyphenylacetic acid transport via diffusion extracellular to periplasm
   3 Hydroxyphenylacetic acid [extracellular space] <-> 3 Hydroxyphenylacetic acid [periplasm]

2. Acetoacetate transport via diffusion (extracellular to periplasm)
   Acetoacetate [extracellular space] <-> Acetoacetate [periplasm]

3. Acetate transport via diffusion (extracellular to periplasm)
   Acetate [extracellular space] <-> Acetate [periplasm]
   Genes: WP_083518707.1

4. Adenine transport via diffusion (extracellular to periplasm)
   Adenine [extracellular space] <-> Adenine [periplasm]

5. AMP transport via diffusion (extracellular to periplasm)
   AMP [extracellular space] <-> AMP [periplasm]

6. GlcNAc-anhMurNAc transport via diffusion (extracellular to periplasm)
   N-Acetyl-D-glucosamine(anhydrous)N-Acetylmuramic acid [extracellular space] <-> N-Acetyl-D-glucosamine(anhydrous)N-Acetylmuramic acid [periplasm]

7. Arsenite transport via diffusion (extracellular to periplasm)
   Arsenite [extracellular space] <-> Arsenite [periplasm]

8. Butyrate transport via diffusion (extracellular to periplasm)
   Butyrate (n-C4:0) [extracellular space] <-> Butyrate (n-C4:0) [periplasm]
   Genes: WP_083518707.1

9. Calcium (Ca+2) transport via diffusion (extracellular to periplasm), EC 3.6.3.8
   Calcium [extracellular space] <-> Calcium [periplasm]
   Genes: WP_083518707.1

10. Cadmium (Cd+2) transport via diffusion (extracellular to periplasm)
   Cadmium [extracellular space] <-> Cadmium [periplasm]
   Genes: WP_083518707.1

11. Choline transport via diffusion (extracellular to periplasm)
   Choline [extracellular space] <-> Choline [periplasm]

12. Chloride (Cl-1) transport via diffusion (extracellular to periplasm)
   Chloride [extracellular space] <-> Chloride [periplasm]
   Genes: WP_083518707.1

13. CMP transport via diffusion (extracellular to periplasm)
   CMP [extracellular space] <-> CMP [periplasm]

14. CO2 transport via diffusion (extracellular to periplasm)
   CO2 [extracellular space] <-> CO2 [periplasm]
   Genes: WP_083518707.1

15. Cobalt (Co+2) transport via diffusion (extracellular to periplasm)
   Co2+ [extracellular space] <-> Co2+ [periplasm]
   Genes: WP_083518707.1

16. Copper (Cu+2) transport via diffusion (extracellular to periplasm)
   Cu2+ [extracellular space] <-> Cu2+ [periplasm]
   Genes: WP_083518707.1

17. Copper (Cu+1) transport via diffusion (extracellular to periplasm)
   Cu+ [extracellular space] <-> Cu+ [periplasm]
   Genes: WP_083518707.1

18. Cytidine transport via diffusion (extracellular to periplasm)
   Cytidine [extracellular space] <-> Cytidine [periplasm]

19. DAMP transport via diffusion (extracellular to periplasm)
   DAMP [extracellular space] <-> DAMP [periplasm]

20. Decanoate transport via diffusion (extracellular to periplasm)
   Decanoate (n-C10:0) [extracellular space] <-> Decanoate (n-C10:0) [periplasm]

21. DCMP transport via diffusion (extracellular to periplasm)
   DCMP [extracellular space] <-> DCMP [periplasm]

22. DGMP transport via diffusion (extracellular to periplasm)
   DGMP [extracellular space] <-> DGMP [periplasm]

23. Deoxyguanosine transport via diffusion (extracellular to periplasm)
   Deoxyguanosine [extracellular space] <-> Deoxyguanosine [periplasm]

24. DTMP transport via diffusion (extracellular to periplasm)
   DTMP [extracellular space] <-> DTMP [periplasm]

25. Ethanol transport via diffusion (extracellular to periplasm)
   Ethanol [extracellular space] <-> Ethanol [periplasm]
   Genes: WP_083518707.1

26. Iron (II) transport via diffusion (extracellular to periplasm)
   Fe2+ [extracellular space] <-> Fe2+ [periplasm]
   Genes: WP_083518707.1

27. Iron (III) transport via diffusion (extracellular to periplasm)
   Fe3+ [extracellular space] <-> Fe3+ [periplasm]
   Genes: WP_083518707.1

28. Formate transport via diffusion (extracellular to periplasm)
   Formate [extracellular space] <-> Formate [periplasm]
   Genes: WP_083518707.1

29. L-fucose transport via diffusion (extracellular to periplasm)
   L-Fucose [extracellular space] <-> L-Fucose [periplasm]

30. Beta D-galactose transport via diffusion (extracellular to periplasm)
   Beta D-Galactose [extracellular space] <-> Beta D-Galactose [periplasm]

31. D-glucuronat transport via diffusion (extracellular to periplasm)
   D-Glucuronate [extracellular space] <-> D-Glucuronate [periplasm]
   Genes: WP_083518707.1

32. Glycerol transport via diffusion (extracellular to periplasm)
   Glycerol [extracellular space] <-> Glycerol [periplasm]
   Genes: WP_083518707.1

33. GMP transport via diffusion (extracellular to periplasm)
   GMP [extracellular space] <-> GMP [periplasm]

34. Guanosine transport via diffusion (extracellular to periplasm)
   Guanosine [extracellular space] <-> Guanosine [periplasm]

35. H2O transport via diffusion (extracellular to periplasm)
   H2O [extracellular space] <-> H2O [periplasm]
   Genes: WP_083518707.1 (can also be spontaneous)

36. Hydrogen transport via diffusion (extracellular to periplasm)
   H2 [extracellular space] <-> H2 [periplasm]
   Genes: WP_083518707.1

37. 3-hydroxycinnamic acid transport via diffusion (extracellular to periplasm)
   3-hydroxycinnamic acid [extracellular space] <-> 3-hydroxycinnamic acid [periplasm]

38. Proton transport via diffusion (extracellular to periplasm)
   H+ [extracellular space] <-> H+ [periplasm]
   Genes: WP_083518707.1

39. Hypoxanthine transport via diffusion (extracellular to periplasm)
   Hypoxanthine [extracellular space] <-> Hypoxanthine [periplasm]
   Genes: WP_083518707.1

40. L-isoleucine transport via diffusion (extracellular to periplasm)
   L-Isoleucine [extracellular space] <-> L-Isoleucine [periplasm]
   Genes: WP_083518707.1

41. IMP transport via diffusion (extracellular to periplasm)
   IMP [extracellular space] <-> IMP [periplasm]

42. Inositol transport via diffusion (extracellular to periplasm)
   Myo-Inositol [extracellular space] <-> Myo-Inositol [periplasm]

43. Isethionate transport via diffusion (extracellular to periplasm)
   Isethionic acid [extracellular space] <-> Isethionic acid [periplasm]
   Genes: WP_083518707.1

44. Potassium transport via diffusion (extracellular to periplasm)
   Potassium [extracellular space] <-> Potassium [periplasm]
   Genes: WP_083518707.1

45. L-leucine transport via diffusion (extracellular to periplasm)
   L-Leucine [extracellular space] <-> L-Leucine [periplasm]
   Genes: WP_083518707.1

46. L-lysine transport via diffusion (extracellular to periplasm)
   L-Lysine [extracellular space] <-> L-Lysine [periplasm]
   Genes: WP_083518707.1

47. Methanol transport via diffusion (extracellular to periplasm)
   Methanol [extracellular space] <-> Methanol [periplasm]
   Genes: WP_083518707.1

48. Magnesium (Mg+2) transport via diffusion (extracellular to periplasm)
   Magnesium [extracellular space] <-> Magnesium [periplasm]
   Genes: WP_083518707.1

49. Manganese (Mn+2) transport via diffusion (extracellular to periplasm)
   Mn2+ [extracellular space] <-> Mn2+ [periplasm]
   Genes: WP_083518707.1

50. Sodium transport via diffusion (extracellular to periplasm)
   Sodium [extracellular space] <-> Sodium [periplasm]
   Genes: WP_083518707.1

51. Ammonia transport via diffusion (extracellular to periplasm)
   Ammonium [extracellular space] <-> Ammonium [periplasm]
   Genes: WP_083518707.1 (can also be spontaneous)

52. Nickel transport via diffusion (extracellular to periplasm)
   Nickel [extracellular space] <-> Nickel [periplasm]
   Genes: WP_083518707.1

53. Nitrite transport via diffusion (extracellular to periplasm)
   Nitrite [extracellular space] <-> Nitrite [periplasm]
   Genes: WP_083518707.1

54. Nitrate transport via diffusion (extracellular to periplasm)
   Nitrate [extracellular space] <-> Nitrate [periplasm]
   Genes: WP_083518707.1

55. Octanoate transport via diffusion (extracellular to periplasm)
   Octanoate (n-C8:0) [extracellular space] <-> Octanoate (n-C8:0) [periplasm]

56. Phosphate transport via diffusion (extracellular to periplasm)
   Phosphate [extracellular space] <-> Phosphate [periplasm]
   Genes: WP_083518707.1

57. Propionate transport via diffusion
   Propionate (n-C3:0) [extracellular space] <-> Propionate (n-C3:0) [periplasm]
   Genes: WP_083518707.1

58. L-Prolinylglycine transport via diffusion (extracellular to periplasm)
   L-Prolinylglycine [extracellular space] <-> L-Prolinylglycine [periplasm]

59. L-proline transport via diffusion (extracellular to periplasm)
   L-Proline [extracellular space] <-> L-Proline [periplasm]

60. Pyruvate transport via diffusion (extracellular to periplasm)
   Pyruvate [extracellular space] <-> Pyruvate [periplasm]
   Genes: WP_083518707.1

61. Raffinose transport transport via diffusion extracellular to periplasm
   Raffinose [extracellular space] <-> Raffinose [periplasm]

62. Ribose transport via diffusion (extracellular to periplasm)
   D-Ribose [extracellular space] <-> D-Ribose [periplasm]

63. L-serine transport via diffusion (extracellular to periplasm)
   L-Serine [extracellular space] <-> L-Serine [periplasm]

64. Shikimate transport via diffusion (extracellular to periplasm)
   Shikimate [extracellular space] <-> Shikimate [periplasm]

65. Sulfate transport via diffusion (extracellular to periplasm)
   Sulfate [extracellular space] <-> Sulfate [periplasm]
   Genes: WP_083518707.1

66. L-threonine transport via diffusion (extracellular to periplasm)
   L-Threonine [extracellular space] <-> L-Threonine [periplasm]

67. UMP transport via diffusion (extracellular to periplasm)
   UMP [extracellular space] <-> UMP [periplasm]

68. Uracil transport via diffusion (extracellular to periplasm)
   Uracil [extracellular space] <-> Uracil [periplasm]

69. L-valine transport via diffusion (extracellular to periplasm)
   L-Valine [extracellular space] <-> L-Valine [periplasm]
   Genes: WP_083518707.1

70. D-xylose transport via diffusion (extracellular to periplasm)
   D-Xylose [extracellular space] <-> D-Xylose [periplasm]

71. Zinc (Zn+2) transport via diffusion (extracellular to periplasm)
   Zinc [extracellular space] <-> Zinc [periplasm]
   Genes: WP_083518707.1